beta-Alanine metabolism - Allocoprococcus comes
KEGG pathway ccom00410
Organism: Allocoprococcus comes (Prokaryotes > Bacteria > Clostridia > Allocoprococcus)
Derived from the reference map by orthology, which does not show that the pathway is active here.
Class: Metabolism > Metabolism of other amino acids

Reactions
  Propanoyl-CoA <=> Propenoyl-CoA. Electron-transferring flavoprotein + Propanoyl-CoA <=> Reduced electron-transferring flavoprotein + Propenoyl-CoA (R04432, EC 1.3.8.1). Catalysed by butyryl-CoA dehydrogenase: I6K69_14515.
  beta-Alanine => Pantothenate. ATP + (R)-Pantoate + beta-Alanine <=> AMP + Diphosphate + Pantothenate (R02473, EC 6.3.2.1). Catalysed by pantoate--beta-alanine ligase: I6K69_13170.
  L-Aspartate => beta-Alanine. L-Aspartate <=> beta-Alanine + CO2 (R00489, EC 4.1.1.11). Catalysed by aspartate 1-decarboxylase: I6K69_13165.
  3-Aminopropanal => beta-Alanine. 3-Aminopropanal + NAD+ + H2O <=> beta-Alanine + NADH + H+ (R00904, EC 1.2.1.3). Catalysed by aldehyde dehydrogenase (NAD+): I6K69_03355.
  4-Aminobutyraldehyde => 4-Aminobutanoate. 4-Aminobutyraldehyde + NAD+ + H2O <=> 4-Aminobutanoate + NADH + H+ (R02549, EC 1.2.1.3). Catalysed by aldehyde dehydrogenase (NAD+): I6K69_03355.
